Ubiquinone biosynthesis in Targowskia paracuniculus

Class: Cofactor biosynthesis. Proteins placed by automatic annotation (unreviewed entries).

Member: 4-hydroxybenzoate polyprenyltransferase (EC 2.5.1.39). Genes: ubiA (B0187_02315, A0A1T0AUG1)
  all-trans-octaprenyl diphosphate + 4-hydroxybenzoate = 4-hydroxy-3-(all-trans-octaprenyl)benzoate + diphosphate [RHEA:27782]
Member: 2-methoxy-6-polyprenyl-1,4-benzoquinol methylase (EC 2.1.1.201); demethylmenaquinone methyltransferase (EC 2.1.1.163). Genes: ubiE (B0187_03010, A0A1T0AT96)
  a 2-methoxy-6-(all-trans-polyprenyl)benzene-1,4-diol + S-adenosyl-L-methionine = a 5-methoxy-2-methyl-3-(all-trans-polyprenyl)benzene-1,4-diol + S-adenosyl-L-homocysteine + H(+) [RHEA:28286]
  a 2-demethylmenaquinol + S-adenosyl-L-methionine = a menaquinol + S-adenosyl-L-homocysteine + H(+) [RHEA:42640]
Member: 4-hydroxy-3-polyprenylbenzoate decarboxylase (EC 4.1.1.98). Genes: ubiD (B0187_03500, A0A1T0AU33)
  a 4-hydroxy-3-(all-trans-polyprenyl)benzoate + H(+) = a 2-(all-trans-polyprenyl)phenol + CO2 [RHEA:41680]
Member: 3-demethylubiquinol 3-O-methyltransferase (EC 2.1.1.64); 2-polyprenyl-6-hydroxyphenol methylase (EC 2.1.1.222). Genes: ubiG (B0187_07955, A0A1T0ARY1)
  a 3-demethylubiquinol + S-adenosyl-L-methionine = a ubiquinol + S-adenosyl-L-homocysteine + H(+) [RHEA:44380]
  a 3-(all-trans-polyprenyl)benzene-1,2-diol + S-adenosyl-L-methionine = a 2-methoxy-6-(all-trans-polyprenyl)phenol + S-adenosyl-L-homocysteine + H(+) [RHEA:31411]
Other members. Genes: ubiB (B0187_09125, A0A1T0AQ77), B0187_04725 (A0A1T0ASW2), ubiJ (B0187_03005, A0A1T0ATU3), ubiK (B0187_04170, A0A1T0AU82), B0187_01850 (A0A1T0AUI6), ubiF (B0187_00670, A0A1T0AVL2)
